# Galactose metabolism - Acetoanaerobium sticklandii
KEGG pathway cst00052
Organism: Acetoanaerobium sticklandii (Prokaryotes > Bacteria > Clostridia > Acetoanaerobium)
Derived from the reference map by orthology, which does not show that the pathway is active here.
Class: Metabolism > Carbohydrate metabolism

Reactions:
* alpha-D-Galactose 1-phosphate + UDP-glucose <=> UDP-alpha-D-galactose + D-Glucose 1-phosphate. UDP-glucose + alpha-D-Galactose 1-phosphate <=> D-Glucose 1-phosphate + UDP-alpha-D-galactose (R00955, EC 2.7.7.12). Catalysed by UDPglucose--hexose-1-phosphate uridylyltransferase: CLOST_0578.
* D-Tagatose 6-phosphate <=> D-Tagatose 1,6-bisphosphate. D-Tagatose 6-phosphate + ATP <=> D-Tagatose 1,6-bisphosphate + ADP (R03236, EC 2.7.1.11). Catalysed by 6-phosphofructokinase 1: pfkA (CLOST_1648); ATP-dependent phosphofructokinase / diphosphate-dependent phosphofructokinase: CLOST_0922.
* D-Tagatose 6-phosphate <=> D-Tagatose 1,6-bisphosphate. CTP + D-Tagatose 6-phosphate <=> CDP + D-Tagatose 1,6-bisphosphate (R03237, EC 2.7.1.11). Catalysed by 6-phosphofructokinase 1: pfkA.
* D-Tagatose 6-phosphate <=> D-Tagatose 1,6-bisphosphate. UTP + D-Tagatose 6-phosphate <=> UDP + D-Tagatose 1,6-bisphosphate (R03238, EC 2.7.1.11). Catalysed by 6-phosphofructokinase 1: pfkA.
* D-Tagatose 6-phosphate <=> D-Tagatose 1,6-bisphosphate. ITP + D-Tagatose 6-phosphate <=> IDP + D-Tagatose 1,6-bisphosphate (R03239, EC 2.7.1.11). Catalysed by 6-phosphofructokinase 1: pfkA.
* alpha-D-Glucose <=> alpha-D-Glucose 6-phosphate. ATP + alpha-D-Glucose <=> ADP + alpha-D-Glucose 6-phosphate (R01786, EC 2.7.1.2). Catalysed by glucokinase: glcK (CLOST_0549).
* D-Glucose 1-phosphate <=> UDP-glucose. UTP + D-Glucose 1-phosphate <=> Diphosphate + UDP-glucose (R00289, EC 2.7.7.9). Catalysed by UTP--glucose-1-phosphate uridylyltransferase: galU (CLOST_0460).
* D-Glucose 1-phosphate <=> alpha-D-Glucose 6-phosphate (R00959, EC 5.4.2.2). Catalysed by phosphoglucomutase: CLOST_1665.

Compounds on the reference map, across all species:
UDP-glucose; D-Glucose; UDP-alpha-D-galactose; D-Fructose 6-phosphate; Sucrose; D-Fructose; D-Glucose 1-phosphate; Glycerone phosphate; Glycerol; D-Glyceraldehyde 3-phosphate; D-Galactose; myo-Inositol; D-Mannose; Lactose; alpha-D-Glucose; alpha-D-Galactose 1-phosphate; Raffinose; D-Glyceraldehyde; alpha-D-Glucose 6-phosphate; D-Sorbitol; D-Tagatose; D-Galactonate; alpha-D-Galactose; D-Tagatose 6-phosphate; D-Galactose 6-phosphate; N-Acetyl-D-galactosamine; 2-Dehydro-3-deoxy-D-galactonate; alpha-D-Galactosyl-(1->3)-1D-myo-inositol; 2-Dehydro-3-deoxy-6-phospho-D-galactonate; Stachyose; Galactitol; D-Galactosamine; D-Galactono-1,5-lactone; D-Galactono-1,4-lactone; UDP-alpha-D-galactofuranose; D-Tagatose 1,6-bisphosphate; Lactose 6'-phosphate; Melibiitol; Epimelibiose; 3-beta-D-Galactosyl-sn-glycerol; Melibiose; D-Gal alpha 1->6D-Gal alpha 1->6D-Glucose; Galactan; Galactitol 1-phosphate; N-Acetyl-D-galactosamine 6-phosphate; D-Galactosamine 6-phosphate

Related pathways:
* Glycolysis / Gluconeogenesis; Pentose phosphate pathway; Pentose and glucuronate interconversions; Fructose and mannose metabolism; Amino sugar and nucleotide sugar metabolism
